Organism: Linum usitatissimum
Source: PlantRegMap

Targets with a motif in a conserved element (71):
Lus10004641.g, Lus10025192.g, Lus10002854.g, Lus10022447.g, Lus10036538.g, Lus10008508.g, Lus10004112.g, Lus10016555.g, Lus10022547.g, Lus10037134.g, Lus10018094.g, Lus10029409.g, Lus10038714.g, Lus10019239.g, Lus10039813.g, Lus10003185.g, Lus10036333.g, Lus10010789.g, Lus10035793.g, Lus10008509.g, Lus10023387.g, Lus10003097.g, Lus10002860.g, Lus10019367.g, Lus10036605.g,
Lus10014115.g, Lus10039596.g, Lus10017426.g, Lus10028067.g, Lus10001751.g, Lus10040823.g, Lus10022009.g, Lus10038418.g, Lus10002905.g, Lus10012230.g, Lus10007532.g, Lus10021503.g, Lus10005850.g, Lus10042256.g, Lus10004273.g, Lus10022543.g, Lus10034287.g, Lus10022604.g, Lus10012899.g, Lus10011976.g, Lus10014260.g, Lus10029621.g, Lus10042629.g, Lus10012655.g, Lus10023388.g,
Lus10034907.g, Lus10027330.g, Lus10001975.g, Lus10025960.g, Lus10017412.g, Lus10014565.g, Lus10028668.g, Lus10025287.g, Lus10043384.g, Lus10009656.g, Lus10002021.g, Lus10043017.g, Lus10006460.g, Lus10036574.g, Lus10011671.g, Lus10018582.g, Lus10038417.g, Lus10040239.g, Lus10015904.g, Lus10041932.g, Lus10019159.g

Regulon: Lus10036891.g targets
